Organism: Sphingopyxis fribergensis. Proteins placed by automatic annotation (unreviewed entries).

Sub-pathway: menaquinol from 1,4-dihydroxy-2-naphthoate
Step 2 of 2: demethylmenaquinone methyltransferase (EC 2.1.1.163); 2-methoxy-6-polyprenyl-1,4-benzoquinol methylase (EC 2.1.1.201). Genes: ubiE (SKP52_23695, A0A0A7PNA7)
  a 2-demethylmenaquinol + S-adenosyl-L-methionine = a menaquinol + S-adenosyl-L-homocysteine + H(+) [RHEA:42640]
  a 2-methoxy-6-(all-trans-polyprenyl)benzene-1,4-diol + S-adenosyl-L-methionine = a 5-methoxy-2-methyl-3-(all-trans-polyprenyl)benzene-1,4-diol + S-adenosyl-L-homocysteine + H(+) [RHEA:28286]

Pathway: menaquinone biosynthesis (quinol/quinone metabolism) in Sphingopyxis fribergensis.
